A KEGG organism pathway
Organism: Lactobacillus jensenii (Prokaryotes > Bacteria > Bacilli > Lactobacillus)
Derived from the reference map by orthology, which does not show that the pathway is active here.

[Reactions]
* Rutin => Isoquercitrin. Rutin + H2O <=> Isoquercitrin + beta-L-Rhamnose (R13063, EC 3.2.1.40). Catalysed by alpha-L-rhamnosidase: BUE77_04070.
* Naringin => Naringenin 7-O-beta-D-glucoside. Naringin + H2O <=> Naringenin 7-O-beta-D-glucoside + beta-L-Rhamnose (R13064, EC 3.2.1.40). Catalysed by alpha-L-rhamnosidase: BUE77_04070.

The pathway described above: Degradation of flavonoids - Lactobacillus jensenii
KEGG pathway lje00946
Class: Metabolism > Biosynthesis of other secondary metabolites
